MapMan bin: Protein translocation > peroxisome > importomer translocation system > receptor polyubiquitination system
Species: Digitaria exilis
Database: MapMan bin assignment (PLAZA 5.0)
Identifier: 23.4.1.4
Parent bin: Protein translocation > peroxisome > importomer translocation system
Child terms with annotated genes: Protein translocation > peroxisome > importomer translocation system > receptor polyubiquitination system > component Pex2 (2); Protein translocation > peroxisome > importomer translocation system > receptor polyubiquitination system > component Pex10 (2)

Protein translocation > peroxisome > importomer translocation system > receptor polyubiquitination system > component Pex2 (2):
Dexi3A01G0027810, Dexi3B01G0028750

Protein translocation > peroxisome > importomer translocation system > receptor polyubiquitination system > component Pex10 (2):
Dexi2A01G0032950 Dexi2B01G0031720
